Phospholipid biosynthesis in Pseudobacter ginsenosidimutans Gsoil 221

Genome GCF_007970185.1 (Bacteroidota); 5 of 8 orthologous groups present.

- PlsC, 1-acyl-sn-glycerol-3-phosphate acyltransferase (COG0204; EC 2.3.1.51): FSB84_RS20330 (WP_130539716.1, 262 aa), FSB84_RS25370 (WP_130540639.1, 249 aa), FSB84_RS29435 (WP_130544030.1, 255 aa)
- CdsA, CDP-diglyceride synthetase (COG0575; EC 2.7.7.41): FSB84_RS05385 (WP_130542535.1, 293 aa)
- Cls, Phosphatidylserine/phosphatidylglycerophosphate/cardiolipin synthase (COG1502; EC 2.7.8.8): FSB84_RS11810 (WP_130541353.1, 484 aa), FSB84_RS23435 (WP_130540289.1, 185 aa)
- Psd, Phosphatidylserine decarboxylase (COG0688; EC 4.1.1.65): FSB84_RS05380 (WP_127128221.1, 218 aa)
- PgpB, Membrane-associated phospholipid phosphatase (COG0671; EC 3.1.3.27): FSB84_RS07315 (WP_130542180.1, 218 aa), FSB84_RS10395 (WP_130541623.1, 251 aa), FSB84_RS28490 (WP_130543861.1, 203 aa)
Not found in this genome: PlsB (COG2937), PgsA (COG0558), PgpA (COG1267)
